L-tryptophan biosynthesis in Rhodopseudomonas faecalis

Class: Amino-acid biosynthesis. Proteins placed by automatic annotation (unreviewed entries).

Sub-pathway: L-tryptophan from chorismate
Step 1 of 5: anthranilate synthase (EC 4.1.3.27). Genes: BJ122_104100 (A0A318TGW6)
  chorismate + L-glutamine = anthranilate + pyruvate + L-glutamate + H(+) [RHEA:21732]
Step 2 of 5: anthranilate phosphoribosyltransferase (EC 2.4.2.18). Genes: trpD (BJ122_101247, A0A318TLH8)
  N-(5-phospho-beta-D-ribosyl)anthranilate + diphosphate = 5-phospho-alpha-D-ribose 1-diphosphate + anthranilate [RHEA:11768]
Step 3 of 5: phosphoribosylanthranilate isomerase (EC 5.3.1.24). Genes: trpF (BJ122_11226, A0A318TEW2)
  N-(5-phospho-beta-D-ribosyl)anthranilate = 1-(2-carboxyphenylamino)-1-deoxy-D-ribulose 5-phosphate [RHEA:21540]
Step 4 of 5: indole-3-glycerol-phosphate synthase (EC 4.1.1.48). Genes: trpC (BJ122_101246, A0A318TLZ9)
  1-(2-carboxyphenylamino)-1-deoxy-D-ribulose 5-phosphate + H(+) = (1S,2R)-1-C-(indol-3-yl)glycerol 3-phosphate + CO2 + H2O [RHEA:23476]
Step 5 of 5: tryptophan synthase (EC 4.2.1.20). Genes: trpB (BJ122_11225, A0A318TCL0), trpA (BJ122_11224, A0A318TKE6), trpB (BJ122_103183, A0A318TNC7)
  (1S,2R)-1-C-(indol-3-yl)glycerol 3-phosphate + L-serine = D-glyceraldehyde 3-phosphate + L-tryptophan + H2O [RHEA:10532]
